EMBL GEMs Paenibacillus antarcticus CECT 5836: Fatty Acid Metabolism
Organism: Paenibacillus antarcticus CECT 5836
5 reactions.
The model file names no subsystems; reactions are grouped by the subsystem or pathway that their identifiers have in BiGG, VMH, KEGG or MetaCyc, so a group may be only a fragment of its pathway.

1. FAO10
   ATP + 9 Coenzyme A + 7 Flavin adenine dinucleotide oxidized + 8 H2O + 8 Nicotinamide adenine dinucleotide + Octadecenoate (n-C18:1) => 9 Acetyl-CoA + AMP + 7 Flavin adenine dinucleotide reduced + 8 H+ + 8 Nicotinamide adenine dinucleotide - reduced + Diphosphate  (cytosol)

2. FAO11
   ATP + 8 Coenzyme A + 6 Flavin adenine dinucleotide oxidized + 7 H2O + Hexadecenoate (n-C16:1) + 7 Nicotinamide adenine dinucleotide => 8 Acetyl-CoA + AMP + 6 Flavin adenine dinucleotide reduced + 7 H+ + 7 Nicotinamide adenine dinucleotide - reduced + Diphosphate  (cytosol)

3. PLIPA1E160, EC 3.1.1.32
   H2O + Phosphatidylethanolamine (dihexadecanoyl, n-C16:0) => 2-Acyl-sn-glycero-3-phosphoethanolamine (n-C16:0) + H+ + Hexadecanoate (n-C16:0)  (cytosol)

4. PLIPA1E180, EC 3.1.1.32
   H2O + Phosphatidylethanolamine (dioctadecanoyl, n-C18:0) => 2-Acyl-sn-glycero-3-phosphoethanolamine (n-C18:0) + H+ + Octadecanoate (n-C18:0)  (cytosol)

5. Fatty acid oxidation (octadecanoate) (FAO3)
   ATP + 9 Coenzyme A + 8 Flavin adenine dinucleotide oxidized + 8 H2O + 8 Nicotinamide adenine dinucleotide + Octadecanoate (n-C18:0) => 9 Acetyl-CoA + AMP + 8 Flavin adenine dinucleotide reduced + 8 H+ + 8 Nicotinamide adenine dinucleotide - reduced + Diphosphate  (cytosol)